APC:Cdc20 mediated degradation of cell cycle proteins prior to satisfation of the cell cycle checkpoint

Organism: Dictyostelium discoideum
Source: Reactome R-DDI-179419; GO: regulation of exit from mitosis (GO:0007096)

Inferred computationally, by protein orthology, from the curated human pathway; names of forms and residue numbers follow that pathway's proteins.

Parent pathway: APC/C:Cdc20 mediated degradation of mitotic proteins
Contains the pathways:
- Cdc20:Phospho-APC/C mediated degradation of Cyclin A
- APC-Cdc20 mediated degradation of Nek2A

Genes (sub-pathways included) (30): DDB_G0281833, DDB_G0290547, anapc1, anapc10, anapc11, anapc2, anapc3, anapc4, anapc5, anapc6, anapc8, bub1, bub3, cdc20, cdc26, cycA, cycD, mad2l1-1, nek2, ubcB, ube2c, ube2s, ubqB, ubqD, ubqF, ubqG, ubqH, ubqI, ubqJ, ubqO